L-histidine biosynthesis in Stieleria varia

Class: Amino-acid biosynthesis. Proteins placed by automatic annotation (unreviewed entries).

Sub-pathway: L-histidine from 5-phospho-alpha-D-ribose 1-diphosphate
Step 1 of 9: ATP phosphoribosyltransferase (EC 2.4.2.17). Genes: hisG (Pla52n_50240, A0A5C6AGC7)
  1-(5-phospho-beta-D-ribosyl)-ATP + diphosphate = 5-phospho-alpha-D-ribose 1-diphosphate + ATP [RHEA:18473]
Step 2 of 9: phosphoribosyl-ATP diphosphatase (EC 3.6.1.31). Genes: hisE (Pla52n_50250, A0A5C6AHF7)
  1-(5-phospho-beta-D-ribosyl)-ATP + H2O = 1-(5-phospho-beta-D-ribosyl)-5'-AMP + diphosphate + H(+) [RHEA:22828]
Step 3 of 9: phosphoribosyl-AMP cyclohydrolase (EC 3.5.4.19); phosphoribosyl-ATP diphosphatase (EC 3.6.1.31). Genes: hisI (Pla52n_58980, A0A5C6A1P0)
  1-(5-phospho-beta-D-ribosyl)-5'-AMP + H2O = 1-(5-phospho-beta-D-ribosyl)-5-[(5-phospho-beta-D-ribosylamino)methylideneamino]imidazole-4-carboxamide [RHEA:20049]
  1-(5-phospho-beta-D-ribosyl)-ATP + H2O = 1-(5-phospho-beta-D-ribosyl)-5'-AMP + diphosphate + H(+) [RHEA:22828]
Step 4 of 9: 1-(5-phosphoribosyl)-5-[(5-phosphoribosylamino)methylideneamino]imidazole-4-carboxamide isomerase (EC 5.3.1.16). Genes: hisA (Pla52n_45240, A0A5C6AQ87)
  1-(5-phospho-beta-D-ribosyl)-5-[(5-phospho-beta-D-ribosylamino)methylideneamino]imidazole-4-carboxamide = 5-[(5-phospho-1-deoxy-D-ribulos-1-ylimino)methylamino]-1-(5-phospho-beta-D-ribosyl)imidazole-4-carboxamide [RHEA:15469]
Step 5 of 9: imidazole glycerol-phosphate synthase (EC 4.3.2.10). Genes: hisF (Pla52n_65720, A0A5C5ZX15)
  5-[(5-phospho-1-deoxy-D-ribulos-1-ylimino)methylamino]-1-(5-phospho-beta-D-ribosyl)imidazole-4-carboxamide + L-glutamine = D-erythro-1-(imidazol-4-yl)glycerol 3-phosphate + 5-amino-1-(5-phospho-beta-D-ribosyl)imidazole-4-carboxamide + L-glutamate + H(+) [RHEA:24793]
Step 5 of 9: imidazole glycerol-phosphate synthase (EC 4.3.2.10); glutaminase (EC 3.5.1.2). Genes: hisH1 (Pla52n_13960, A0A5C6B282)
  5-[(5-phospho-1-deoxy-D-ribulos-1-ylimino)methylamino]-1-(5-phospho-beta-D-ribosyl)imidazole-4-carboxamide + L-glutamine = D-erythro-1-(imidazol-4-yl)glycerol 3-phosphate + 5-amino-1-(5-phospho-beta-D-ribosyl)imidazole-4-carboxamide + L-glutamate + H(+) [RHEA:24793]
  L-glutamine + H2O = L-glutamate + NH4(+) [RHEA:15889]
Step 6 of 9: imidazoleglycerol-phosphate dehydratase (EC 4.2.1.19). Genes: hisB (Pla52n_41830, A0A5C6ARM2)
  D-erythro-1-(imidazol-4-yl)glycerol 3-phosphate = 3-(imidazol-4-yl)-2-oxopropyl phosphate + H2O [RHEA:11040]
Step 7 of 9: histidinol-phosphate transaminase (EC 2.6.1.9). Genes: hisC (Pla52n_41810, A0A5C6AP65)
  L-histidinol phosphate + 2-oxoglutarate = 3-(imidazol-4-yl)-2-oxopropyl phosphate + L-glutamate [RHEA:23744]
Step 8 of 9: histidinol-phosphatase (EC 3.1.3.15). Genes: hisK (Pla52n_30630, A0A5C6AZF5)
  L-histidinol phosphate + H2O = L-histidinol + phosphate [RHEA:14465]
Step 9 of 9: histidinol dehydrogenase (EC 1.1.1.23). Genes: hisD (Pla52n_41800, A0A5C6AN24)
  L-histidinol + 2 NAD(+) + H2O = L-histidine + 2 NADH + 3 H(+) [RHEA:20641]
